Taurine and hypotaurine metabolism - Apostichopus japonicus (Japanese sea cucumber)
KEGG pathway ajj00430
Organism: Apostichopus japonicus (Japanese sea cucumber) (Eukaryotes > Animals > other Deuterostomes > Echinoderms)
The steps and any description are KEGG's general ones. This genome's genes are matched to them by orthology.
Only part of this genome's gene assignments is listed here.
Class: Metabolism > Metabolism of other amino acids

Reactions
* L-Cysteine => 3-Sulfino-L-alanine. L-Cysteine + Oxygen <=> 3-Sulfino-L-alanine (R00893, EC 1.13.11.20). Catalysed by cysteine dioxygenase: 139966140.
* L-Cysteate => Taurine. L-Cysteate <=> Taurine + CO2 (R01682, EC 4.1.1.15, 4.1.1.29). Catalysed by glutamate decarboxylase: 139966951; sulfinoalanine decarboxylase / aspartate 1-decarboxylase: 139966110, 139966111, 139966256.
* Taurine => 5-L-Glutamyl-taurine. (5-L-Glutamyl)-peptide + Taurine <=> Peptide + 5-L-Glutamyl-taurine (R01687, EC 2.3.2.2). Catalysed by gamma-glutamyltranspeptidase / glutathione hydrolase: 139959759, 139984188; gamma-glutamyltranspeptidase / glutathione hydrolase / leukotriene-C4 hydrolase: 139972030.
* 3-Sulfino-L-alanine => Hypotaurine. 3-Sulfino-L-alanine <=> Hypotaurine + CO2 (R02466, EC 4.1.1.15, 4.1.1.29). Catalysed by glutamate decarboxylase: 139966951; sulfinoalanine decarboxylase / aspartate 1-decarboxylase: 139966110, 139966111, 139966256.
* Hypotaurine => Taurine. Hypotaurine + NADPH + H+ + Oxygen <=> Taurine + NADP+ + H2O (R12959, EC 1.8.1.-). Catalysed by dimethylaniline monooxygenase (N-oxide forming) / hypotaurine monooxygenase: 139954820, 139963523, 139963524, 139963653, 139963719, 139963753, 139963761, 139963763, 139963826, 139964000, 139964011, 139964277, 139964278, 139964959, 139968720, 139984065, 139984069, 139985237.
* Cysteamine => Hypotaurine. Cysteamine + Oxygen <=> Hypotaurine (R02467, EC 1.13.11.19). Catalysed by cysteamine dioxygenase: 139967573.
